# Photosynthesis > calvin cycle > sedoheptulose-1,7-bisphosphatase

Organism: Manihot esculenta
Source: MapMan bin assignment (MapMan store resource 540)

Genes assigned to this bin (2):
- LOC110619433 (sedoheptulose-1,7-bisphosphatase, chloroplastic)
- LOC110624738 (sedoheptulose-1,7-bisphosphatase, chloroplastic)

Identifier: 1.2.8
Parent bin: Photosynthesis > calvin cycle
